Organism: Streptomyces shenzhenensis. Proteins placed by automatic annotation (unreviewed entries).

Other members. Genes: CTZ28_30300 (A0A3M0I1T9)

Pathway: acetoin degradation (ketone degradation) in Streptomyces shenzhenensis.
